D-alanine biosynthesis in Thermus oshimai JL-2

Class: Amino-acid biosynthesis. Proteins placed by automatic annotation (unreviewed entries).

Sub-pathway: D-alanine from L-alanine
Step 1 of 1: alanine racemase (EC 5.1.1.1). Genes: Theos_2020 (K7QWC6)
  L-alanine = D-alanine [RHEA:20249]
